Organism: Lonicera japonica
Source: MapMan bin assignment (PLAZA 5.0)

Genes assigned to this bin (44):
Lj1A1141T74, Lj1A269T39, Lj1A907G21, Lj1A922T76, Lj1A941T102, Lj1A961T75, Lj1C183T8, Lj1C64G7, Lj1P574T13, Lj1P959T49, Lj1P964T41, Lj2A1037G8, Lj2A1091T49, Lj2A356T42, Lj2A443T54, Lj2A624T42, Lj2P1107T58, Lj2P1154T56, Lj2P387T31, Lj4A759T46, Lj4C192T1, Lj4P139T60, Lj5A118T70, Lj5P128T52, Lj7A91T10,
Lj7C49T10, Lj7C49T11, Lj7C54T13, Lj7C54T3, Lj7P598T25, Lj8A57T60, Lj8A62G53, Lj8A96T34, Lj8C105T13, Lj8E96T0, Lj9A570T43, Lj9A571T73, Lj9C326T18, Lj9P444T76, Lj9P457T89, Lj9P519T48, Lj9P697T26, Lju41C40T9, Lju9295A0T15

MapMan bin: RNA biosynthesis > transcriptional regulation > transcription factor (AS2/LOB)
Identifier: 15.5.24
Parent bin: RNA biosynthesis > transcriptional regulation
